Pathway: Sphingolipid metabolism - Pectobacterium polonicum
KEGG pathway ppoo00600
Organism: Pectobacterium polonicum (Prokaryotes > Bacteria > Enterobacteria > Pectobacterium)
Derived from the reference map by orthology, which does not show that the pathway is active here.
Only part of this genome's gene assignments is listed here.
Class: Metabolism > Lipid metabolism

## Reactions
  Digalactosylceramide => Galactosylceramide. Digalactosylceramide + H2O <=> Galactosylceramide + D-Galactose (R04019, EC 3.2.1.22). Catalysed by alpha-galactosidase: LW347_03555.
  Lactosylceramide => Glucosylceramide. Lactosylceramide + H2O <=> Glucosylceramide + D-Galactose (R03355, EC 3.2.1.23). Catalysed by beta-galactosidase: LW347_07430.
  alpha-D-Galactosyl-(1->4)-beta-D-galactosyl-(1->4)-beta-D-glucosyl-(1<->1)-ceramide => Lactosylceramide. alpha-D-Galactosyl-(1->4)-beta-D-galactosyl-(1->4)-beta-D-glucosyl-(1<->1)-ceramide + H2O <=> D-Galactose + Lactosylceramide (R03618, EC 3.2.1.22). Catalysed by alpha-galactosidase: LW347_03555.
